Lipoprotein biosynthesis (diacylglyceryl transfer) in Leadbettera azotonutricia ZAS-9

Class: Protein modification. Proteins placed by automatic annotation (unreviewed entries).

Member: phosphatidylglycerol--prolipoprotein diacylglyceryl transferase (EC 2.5.1.145). Genes: lgt (TREAZ_2722, F5YDP3)
  L-cysteinyl-[prolipoprotein] + a 1,2-diacyl-sn-glycero-3-phospho-(1'-sn-glycerol) = an S-1,2-diacyl-sn-glyceryl-L-cysteinyl-[prolipoprotein] + sn-glycerol 1-phosphate + H(+) [RHEA:56712]
